Isopentenyl diphosphate biosynthesis via DXP pathway in Sphingobium indicum UT26S

Class: Isoprenoid biosynthesis. Proteins placed by automatic annotation (unreviewed entries).

Sub-pathway: isopentenyl diphosphate from 1-deoxy-D-xylulose 5-phosphate
Step 1 of 6: 1-deoxy-D-xylulose-5-phosphate reductoisomerase (EC 1.1.1.267). Genes: dxr (SJA_C1-24100, D4Z3R2)
  2-C-methyl-D-erythritol 4-phosphate + NADP(+) = 1-deoxy-D-xylulose 5-phosphate + NADPH + H(+) [RHEA:13717]
Step 3 of 6: 4-(cytidine 5'-diphospho)-2-C-methyl-D-erythritol kinase (EC 2.7.1.148). Genes: ispE (SJA_C1-17310, D4Z1T3)
  4-CDP-2-C-methyl-D-erythritol + ATP = 4-CDP-2-C-methyl-D-erythritol 2-phosphate + ADP + H(+) [RHEA:18437]
Step 4 of 6: 2-C-methyl-D-erythritol 2,4-cyclodiphosphate synthase (EC 4.6.1.12); 2-C-methyl-D-erythritol 4-phosphate cytidylyltransferase (EC 2.7.7.60). Genes: ispF (SJA_C1-16760, D4Z1M8)
  4-CDP-2-C-methyl-D-erythritol 2-phosphate = 2-C-methyl-D-erythritol 2,4-cyclic diphosphate + CMP [RHEA:23864]
  2-C-methyl-D-erythritol 4-phosphate + CTP + H(+) = 4-CDP-2-C-methyl-D-erythritol + diphosphate [RHEA:13429]
Step 5 of 6: (E)-4-hydroxy-3-methylbut-2-enyl-diphosphate synthase (flavodoxin) (EC 1.17.7.3). Genes: gcpE (SJA_C1-35220, D4Z6X4)
  (2E)-4-hydroxy-3-methylbut-2-enyl diphosphate + oxidized [flavodoxin] + H2O + 2 H(+) = 2-C-methyl-D-erythritol 2,4-cyclic diphosphate + reduced [flavodoxin] [RHEA:43604]
Step 6 of 6: 4-hydroxy-3-methylbut-2-enyl diphosphate reductase (EC 1.17.7.4). Genes: lytB (SJA_C1-28170, D4Z4W9)
  dimethylallyl diphosphate + 2 oxidized [2Fe-2S]-[ferredoxin] + H2O = (2E)-4-hydroxy-3-methylbut-2-enyl diphosphate + 2 reduced [2Fe-2S]-[ferredoxin] + 2 H(+) [RHEA:24825]
  isopentenyl diphosphate + 2 oxidized [2Fe-2S]-[ferredoxin] + H2O = (2E)-4-hydroxy-3-methylbut-2-enyl diphosphate + 2 reduced [2Fe-2S]-[ferredoxin] + 2 H(+) [RHEA:24488]
